# Coenzyme metabolism > chlorophyll metabolism > chlorophyll biosynthesis > de novo phytyl-diphosphate biosynthesis

Organism: Allium sativum
Source: MapMan bin assignment (PLAZA 5.0)

Coenzyme metabolism > chlorophyll metabolism > chlorophyll biosynthesis > de novo phytyl-diphosphate biosynthesis > geranylgeranyl reductase (CHLP) (1):
- Asa0G04745

Identifier: 7.13.1.8
Parent bin: Coenzyme metabolism > chlorophyll metabolism > chlorophyll biosynthesis
Child terms with annotated genes: Coenzyme metabolism > chlorophyll metabolism > chlorophyll biosynthesis > de novo phytyl-diphosphate biosynthesis > geranylgeranyl reductase (CHLP) (1)
